One subsystem of EMBL GEMs Kitasatospora purpeofusca NRRL B 1817, a genome-scale metabolic model of Kitasatospora purpeofusca NRRL B 1817: 6 reactions and 3 genes.
The model file names no subsystems; reactions are grouped by the subsystem or pathway that their identifiers have in BiGG, VMH, KEGG or MetaCyc, so a group may be only a fragment of its pathway.

- ATP + R Mevalonate => ADP + H+ + R 5 Phosphomevalonate in the cytosol. Mevalonate kinase  atp (EC 2.7.1.36), encoded by WP_078880597.1.
- ATP + R 5 Phosphomevalonate => ADP + R 5 Diphosphomevalonate in the cytosol. Phosphomevalonate kinase (EC 2.7.4.2), encoded by WP_037782460.1.
- ATP + R 5 Diphosphomevalonate => ADP + CO2 + Isopentenyl diphosphate + Phosphate in the cytosol. Diphosphomevalonate decarboxylase (EC 4.1.1.33), encoded by WP_037782429.1.
- CTP + R Mevalonate => CDP + H+ + R 5 Phosphomevalonate in the cytosol. Mevalonate kinase  ctp (EC 2.7.1.36), encoded by WP_078880597.1.
- GTP + R Mevalonate => GDP + H+ + R 5 Phosphomevalonate in the cytosol. Mevalonate kinase  gtp (EC 2.7.1.36), encoded by WP_078880597.1.
- UTP + R Mevalonate => H+ + UDP + R 5 Phosphomevalonate in the cytosol. Mevalonate kinase  utp (EC 2.7.1.36), encoded by WP_078880597.1.

Subsystem: Sterol Biosynthesis